DUMP biosynthesis in Caldilinea aerophila DSM 14535 = NBRC 104270

Class: Pyrimidine metabolism. Proteins placed by automatic annotation (unreviewed entries).

Sub-pathway: dUMP from dCTP (dUTP route)
Step 1 of 2: dCTP deaminase (EC 3.5.4.13). Genes: dcd (CLDAP_13460, I0I298)
  dCTP + H2O + H(+) = dUTP + NH4(+) [RHEA:22680]
